# Cellular respiration > oxidative phosphorylation > NADH dehydrogenase complex > module Q (electron output)

Organism: Phyllostachys edulis
Source: MapMan bin assignment (PLAZA 5.0)

Cellular respiration > oxidative phosphorylation > NADH dehydrogenase complex > module Q (electron output) > component NQO6/PSST (2):
PH02Gene24200, PH02Gene25356

Cellular respiration > oxidative phosphorylation > NADH dehydrogenase complex > module Q (electron output) > component NQO9/TYKY (2):
PH02Gene23371, PH02Gene13437

Identifier: 2.4.1.2
Parent bin: Cellular respiration > oxidative phosphorylation > NADH dehydrogenase complex
Child terms with annotated genes: Cellular respiration > oxidative phosphorylation > NADH dehydrogenase complex > module Q (electron output) > component NQO6/PSST (2); Cellular respiration > oxidative phosphorylation > NADH dehydrogenase complex > module Q (electron output) > component NQO9/TYKY (2)
